Organism: Caldichromatium japonicum. Proteins placed by automatic annotation (unreviewed entries).

Sub-pathway: 2-hydroxy-3-oxobutyl phosphate from D-ribulose 5-phosphate
Step 1 of 1: 3,4-dihydroxy-2-butanone-4-phosphate synthase (EC 4.1.99.12). Genes: ribB (GWK36_04940, A0A6G7VBU2)
  D-ribulose 5-phosphate = (2S)-2-hydroxy-3-oxobutyl phosphate + formate + H(+) [RHEA:18457]

Sub-pathway: 5-amino-6-(D-ribitylamino)uracil from GTP
Step 2 of 4: diaminohydroxyphosphoribosylaminopyrimidine deaminase (EC 3.5.4.26); 5-amino-6-(5-phosphoribosylamino)uracil reductase (EC 1.1.1.193). Genes: ribD (GWK36_04915, A0A6G7VGZ3)
  2,5-diamino-6-hydroxy-4-(5-phosphoribosylamino)-pyrimidine + H2O + H(+) = 5-amino-6-(5-phospho-D-ribosylamino)uracil + NH4(+) [RHEA:21868]
  5-amino-6-(5-phospho-D-ribitylamino)uracil + NADP(+) = 5-amino-6-(5-phospho-D-ribosylamino)uracil + NADPH + H(+) [RHEA:17845]

Sub-pathway: riboflavin from 2-hydroxy-3-oxobutyl phosphate and 5-amino-6-(D-ribitylamino)uracil
Step 1 of 2: 6,7-dimethyl-8-ribityllumazine synthase (EC 2.5.1.78). Genes: ribE (GWK36_04945, A0A6G7VC31)
  (2S)-2-hydroxy-3-oxobutyl phosphate + 5-amino-6-(D-ribitylamino)uracil = 6,7-dimethyl-8-(1-D-ribityl)lumazine + phosphate + 2 H2O + H(+) [RHEA:26152]

Pathway: riboflavin biosynthesis (cofactor biosynthesis) in Caldichromatium japonicum.
